# Cysteine and methionine metabolism - Chlorobium chlorochromatii
KEGG pathway cch00270
Organism: Chlorobium chlorochromatii (Prokaryotes > Bacteria > Chlorobiota > Chlorobium)
Projected from a reference pathway through KEGG orthologs, so not all of it need apply to this organism.
Class: Metabolism > Amino acid metabolism

Cysteine and methionine are sulfur-containing amino acids. Cysteine is synthesized from serine through different pathways in different organism groups. In bacteria and plants, cysteine is converted from serine (via acetylserine) by transfer of hydrogen sulfide. In animals, methionine-derived homocysteine is used as sulfur source and its condensation product with serine (cystathionine) is converted to cysteine. Cysteine is metabolized to pyruvate in multiple routes. Methionine is an essential amino acid, which animals cannot synthesize. In bacteria and plants, methionine is synthesized from aspartate. S-Adenosylmethionine (SAM), synthesized from methionine and ATP, is a methyl group donor in many important transfer reactions including DNA methylation for regulation of gene expression. SAM may also be used to regenerate methionine in the methionine salvage pathway.

Methionine degradation (module M00035, complete in this genome):
1. L-Methionine => S-Adenosyl-L-methionine. Orthophosphate + Diphosphate + S-Adenosyl-L-methionine <=> ATP + L-Methionine + H2O (R00177, EC 2.5.1.6). Catalysed by S-adenosylmethionine synthetase: Cag_1547.
2. S-Adenosyl-L-methionine => S-Adenosyl-L-homocysteine. S-Adenosyl-L-methionine + DNA cytosine <=> S-Adenosyl-L-homocysteine + 5-Methylcytosine in DNA (R04858, EC 2.1.1.37). Catalysed by DNA (cytosine-5)-methyltransferase 1: Cag_1628.
3. S-Adenosyl-L-homocysteine => L-Homocysteine. S-Adenosyl-L-homocysteine + H2O <=> Adenosine + L-Homocysteine (R00192, EC 3.13.2.1). Catalysed by adenosylhomocysteinase: Cag_1548.
4. L-Serine + L-Homocysteine => L-Cystathionine. L-Serine + L-Homocysteine <=> L-Cystathionine + H2O (R01290, EC 4.2.1.22). Catalysed by cystathionine beta-synthase: Cag_1634.

Cysteine biosynthesis, serine => cysteine (module M00021, complete in this genome):
1. L-Serine <=> O-Acetyl-L-serine. L-Serine + Acetyl-CoA <=> O-Acetyl-L-serine + CoA (R00586, EC 2.3.1.30). Catalysed by serine O-acetyltransferase: Cag_1261.
2. O-Acetyl-L-serine + Hydrogen sulfide => L-Cysteine. O-Acetyl-L-serine + Hydrogen sulfide <=> L-Cysteine + Acetate (R00897, EC 2.5.1.47). Catalysed by cysteine synthase: Cag_1258.

Methionine biosynthesis, aspartate => homoserine => methionine (module M00017, partly present):
1. L-Aspartate => 4-Phospho-L-aspartate. ATP + L-Aspartate <=> ADP + 4-Phospho-L-aspartate (R00480, EC 2.7.2.4). Catalysed by aspartate kinase: Cag_2023; bifunctional aspartokinase / homoserine dehydrogenase 1: Cag_0142.
2. 4-Phospho-L-aspartate => L-Aspartate 4-semialdehyde. L-Aspartate 4-semialdehyde + Orthophosphate + NADP+ <=> 4-Phospho-L-aspartate + NADPH + H+ (R02291, EC 1.2.1.11). Catalysed by aspartate-semialdehyde dehydrogenase: Cag_0282.
3. L-Aspartate 4-semialdehyde <=> L-Homoserine. L-Homoserine + NAD+ <=> L-Aspartate 4-semialdehyde + NADH + H+ (R01773, EC 1.1.1.3). Catalysed by bifunctional aspartokinase / homoserine dehydrogenase 1: Cag_0142. Alternatively: L-Homoserine + NADP+ <=> L-Aspartate 4-semialdehyde + NADPH + H+ (R01775, EC 1.1.1.3). Catalysed by bifunctional aspartokinase / homoserine dehydrogenase 1: Cag_0142.
4. L-Homoserine <=> O-Succinyl-L-homoserine. Succinyl-CoA + L-Homoserine <=> CoA + O-Succinyl-L-homoserine (R01777, EC 2.3.1.46). Catalysed by homoserine O-acetyltransferase/O-succinyltransferase: Cag_1206.
5. O-Succinyl-L-homoserine => L-Cystathionine. Reaction R03260. No gene is listed for this step.
6. From the product of step 3: L-Homoserine => O-Phospho-L-homoserine. ATP + L-Homoserine <=> ADP + O-Phospho-L-homoserine (R01771, EC 2.7.1.39). Catalysed by homoserine kinase: Cag_0139.
7. O-Phospho-L-homoserine => L-Cystathionine. Reaction R13363. No gene is listed for this step.
8. L-Cystathionine => L-Homocysteine. Reaction R01286. No gene is listed for this step.
9. L-Homocysteine => L-Methionine. 5-Methyltetrahydrofolate + L-Homocysteine <=> Tetrahydrofolate + L-Methionine (R00946, EC 2.1.1.13). Catalysed by 5-methyltetrahydrofolate--homocysteine methyltransferase: Cag_1692.

Further reactions:
  5'-Methylthioadenosine => S-Methyl-5-thio-D-ribose 1-phosphate. 5'-Methylthioadenosine + Orthophosphate <=> Adenine + S-Methyl-5-thio-D-ribose 1-phosphate (R01402, EC 2.4.2.28). Catalysed by purine-nucleoside/S-methyl-5'-thioadenosine phosphorylase / adenosine deaminase: Cag_0061.
  S-Methyl-5-thio-D-ribose 1-phosphate <=> S-Methyl-5-thio-D-ribulose 1-phosphate (R04420, EC 5.3.1.23). Catalysed by methylthioribose-1-phosphate isomerase: Cag_1355.
  Methanethiol => L-Methionine. O-Acetyl-L-homoserine + Methanethiol <=> L-Methionine + Acetate (R00651, EC 2.5.1.49). Catalysed by O-acetylhomoserine (thiol)-lyase: Cag_1257.
  L-Homoserine => O-Acetyl-L-homoserine. Acetyl-CoA + L-Homoserine <=> CoA + O-Acetyl-L-homoserine (R01776, EC 2.3.1.31). Catalysed by homoserine O-acetyltransferase/O-succinyltransferase: Cag_1206.
  O-Acetyl-L-homoserine => L-Homocysteine. O-Acetyl-L-homoserine + Hydrogen sulfide <=> L-Homocysteine + Acetate (R01287, EC 2.5.1.49). Catalysed by O-acetylhomoserine (thiol)-lyase: Cag_1257.
  O-Acetyl-L-homoserine => L-Homocysteine. O-Acetyl-L-homoserine + Thiosulfate + Thioredoxin + H+ <=> L-Homocysteine + Sulfite + Thioredoxin disulfide + Acetate (R02026). Catalysed by O-acetylhomoserine (thiol)-lyase: Cag_1257.
  2-Oxobutanoate <=> (S)-2-Aminobutanoate. (S)-2-Aminobutanoate + 2-Oxoglutarate <=> 2-Oxobutanoate + L-Glutamate (R10991, EC 2.6.1.42). Catalysed by branched-chain amino acid aminotransferase: Cag_1779.
  3-Sulfino-L-alanine => 3-Sulfinylpyruvate. 3-Sulfino-L-alanine + 2-Oxoglutarate <=> 3-Sulfinylpyruvate + L-Glutamate (R02619, EC 2.6.1.1). Catalysed by aspartate aminotransferase: Cag_1440.
  L-Cysteine <=> Mercaptopyruvate. L-Cysteine + 2-Oxoglutarate <=> Mercaptopyruvate + Glutamate (R00896, EC 2.6.1.1). Catalysed by aspartate aminotransferase: Cag_1440.
  L-Cysteate <=> 3-Sulfopyruvate. L-Cysteate + 2-Oxoglutarate <=> 3-Sulfopyruvate + L-Glutamate (R02433, EC 2.6.1.1). Catalysed by aspartate aminotransferase: Cag_1440.
  3-Phosphonooxypyruvate <=> 3-Phospho-D-glycerate. 3-Phospho-D-glycerate + NAD+ <=> 3-Phosphonooxypyruvate + NADH + H+ (R01513, EC 1.1.1.95). Catalysed by D-3-phosphoglycerate dehydrogenase / 2-oxoglutarate reductase: Cag_1377.
  O-Phospho-L-serine => L-Cysteine. O-Phospho-L-serine + Hydrogen sulfide <=> L-Cysteine + Orthophosphate (R07274, EC 2.5.1.47). Catalysed by cysteine synthase: Cag_1258.
  (2R)-3-Sulfolactate <=> 3-Sulfopyruvate. (2R)-3-Sulfolactate + NAD+ <=> 3-Sulfopyruvate + NADH + H+ (R07136, EC 1.1.1.37). Catalysed by malate dehydrogenase: Cag_0862.

Compounds on the reference map, across all species:
S-Adenosyl-L-methionine; S-Adenosyl-L-homocysteine; Pyruvate; L-Alanine; L-Aspartate; Glutathione; Sulfate; L-Serine; L-Methionine; Sulfite; L-Cysteine; 2-Oxobutanoate; L-Homocysteine; 5'-Methylthioadenosine; 3-Phospho-D-glycerate; L-Homoserine; Hydrogen sulfide; Methanethiol; L-Aspartate 4-semialdehyde; L-Cystine; L-Cysteate; 3-Sulfino-L-alanine; D-Cysteine; Mercaptopyruvate; O-Acetyl-L-serine; O-Phospho-L-serine; O-Acetyl-L-homoserine; O-Phospho-L-homoserine; O-Succinyl-L-homoserine; S-Adenosylmethioninamine; 4-Methylthio-2-oxobutanoic acid; 1-Aminocyclopropane-1-carboxylate; L-Homocystine; Thiocysteine; Dehydroalanine; L-Cystathionine; (S)-2-Aminobutanoate; L-Methionine S-oxide; 4-Phospho-L-aspartate; 5-Methylthio-D-ribose; N-Formylmethionine; 3-Phosphonooxypyruvate; S-Inosyl-L-homocysteine; S-Ribosyl-L-homocysteine; S-Methyl-5-thio-D-ribose 1-phosphate; S-Methyl-5-thio-D-ribulose 1-phosphate; Nicotianamine; Aminoacyl-L-methionine; S-Glutathionyl-L-cysteine; 3-Sulfinylpyruvate; 3-Sulfopyruvate; 3-Mercaptolactate; S-Sulfo-L-cysteine; Ethylene; 3-(Methylthio)propanoate; Sulfur dioxide; 1-Deoxy-D-xylulose 5-phosphate; HSO3-; (S)-3-Sulfolactate; (2R)-3-Sulfolactate; 1,2-Dihydroxy-5-(methylthio)pent-1-en-3-one; 2,3-Diketo-5-methylthiopentyl-1-phosphate; 2-Hydroxy-3-keto-5-methylthiopentenyl-1-phosphate; N-Acyl-L-homoserine lactone; 5'-S-Methyl-5'-thioinosine; gamma-L-Glutamyl-L-2-aminobutyrate; Ophthalmate; S-Methyl-1-thio-D-xylulose 5-phosphate

Modules complete in this genome:
  Cysteine biosynthesis, serine => cysteine (M00021)
  Methionine degradation (M00035)

Related pathways:
  Glycolysis / Gluconeogenesis; Alanine, aspartate and glutamate metabolism; Glycine, serine and threonine metabolism; Valine, leucine and isoleucine biosynthesis; Glutathione metabolism; Pyruvate metabolism; Propanoate metabolism; Pantothenate and CoA biosynthesis; Terpenoid backbone biosynthesis; Sulfur metabolism
